MapMan bin: RNA biosynthesis > DNA-dependent RNA polymerase (Pol) complexes > Pol II catalytic components > subunit 1
Species: Lupinus albus
Database: MapMan bin assignment (PLAZA 5.0)
Identifier: 15.1.2.1
Parent bin: RNA biosynthesis > DNA-dependent RNA polymerase (Pol) complexes > Pol II catalytic components

Genes assigned to this bin (3):
- Lalb_Chr09g0321431
- Lalb_Chr16g0377371
- Lalb_Chr17g0338771
